Amino acid metabolism > biosynthesis > shikimate family > phenylalanine and tyrosine
Trochodendron aralioides, MapMan bin assignment (PLAZA 5.0)

Identifier: 4.1.5.2
Parent bin: Amino acid metabolism > biosynthesis > shikimate family
Child terms with annotated genes: Amino acid metabolism > biosynthesis > shikimate family > phenylalanine and tyrosine > chorismate mutase (3); Amino acid metabolism > biosynthesis > shikimate family > phenylalanine and tyrosine > prephenate aminotransferase (PPA-AT) (2); Amino acid metabolism > biosynthesis > shikimate family > phenylalanine and tyrosine > arogenate dehydrogenase (ADH) (4); Amino acid metabolism > biosynthesis > shikimate family > phenylalanine and tyrosine > arogenate dehydratase (ADT) (8)

Amino acid metabolism > biosynthesis > shikimate family > phenylalanine and tyrosine > chorismate mutase (3):
- TAR374G0343
- TAR371G0508
- TAR383G0970

Amino acid metabolism > biosynthesis > shikimate family > phenylalanine and tyrosine > prephenate aminotransferase (PPA-AT) (2):
TAR628G1078 TAR376G0746

Amino acid metabolism > biosynthesis > shikimate family > phenylalanine and tyrosine > arogenate dehydrogenase (ADH) (4):
TAR636G0896, TAR626G0757, TAR625G0378, TAR623G0069

Amino acid metabolism > biosynthesis > shikimate family > phenylalanine and tyrosine > arogenate dehydratase (ADT) (8):
TAR365G0112, TAR369G0717, TAR374G0976, TAR623G1128, TAR626G1937, TAR627G0123, TAR636G1176, TAR636G2442
